EMBL GEMs Desulfovibrio mexicanus DSM 13116: Nucleotide Metabolism
Organism: Desulfovibrio mexicanus DSM 13116
6 reactions and 6 genes.
The model file names no subsystems; reactions are grouped by the subsystem or pathway that their identifiers have in BiGG, VMH, KEGG or MetaCyc, so a group may be only a fragment of its pathway.

1. Adenylate kinase (Inorganic triphosphate) (ADK2), EC 2.7.4.3
   AMP + Inorganic triphosphate ⇌ ADP + Diphosphate  (cytosol)
   Genes: WP_089275546.1

2. CMP deaminase (CMPDAi), EC 3.5.4.12
   CMP + H+ + H2O → Ammonium + UMP  (cytosol)
   Genes: WP_089271929.1

3. CTP synthase  NH3 (CTPS1), EC 6.3.4.2
   ATP + Ammonium + UTP → ADP + CTP + 2 H+ + Phosphate  (cytosol)
   Genes: WP_089270987.1

4. 5-Methylcytosine aminohydrolase (MCSNAH), EC 3.5.4.1
   H+ + H2O + 5-Methylcytosine ⇌ Ammonium + Thymine  (cytosol)
   Genes: WP_089272213.1

5. Nicotinamide adenine dinucleotide phosphate cyclase (NADPC)
   NADP+ → NMN + 3',5'-cyclic adenosine monophosphate-2'-phosphate  (cytosol)
   Genes: WP_089271255.1 or WP_089273312.1

6. 3',5'-cyclic adenylate-2'-phosphate 2'-phosphatase (CAMPP)
   H2O + 3',5'-cyclic adenosine monophosphate-2'-phosphate → CAMP + H+ + Phosphate  (cytosol)